Phospholipid metabolism in Aquella oligotrophica

Class: Lipid metabolism. Proteins placed by automatic annotation (unreviewed entries).

Member: acyl phosphate:glycerol-3-phosphate acyltransferase (EC 2.3.1.275). Genes: plsY (CUN60_11540, A0A2I7N8W7)
  an acyl phosphate + sn-glycerol 3-phosphate = a 1-acyl-sn-glycero-3-phosphate + phosphate [RHEA:34075]
Member: phosphate acyltransferase (EC 2.3.1.274). Genes: plsX (CUN60_03925, A0A2I7N4W5)
  a fatty acyl-[ACP] + phosphate = an acyl phosphate + holo-[ACP] [RHEA:42292]
